Nucleotide metabolism

Organism: Cucumis melo
Source: Plant Reactome R-CML-5655149; GO: nucleotide metabolic process (GO:0009117)

Inferred computationally, by protein orthology, from the curated rice pathway; names of forms and residue numbers follow that pathway's proteins.

Parent pathway: Metabolism and regulation
Sub-pathways:
- PRPP biosynthesis I
- Ureide biosynthesis

Genes (sub-pathways included) (7): LOC103483398, LOC103486096, LOC103488976, LOC103489372, LOC103489623, LOC103491395, LOC103492036